AGORA2 Faecalibacterium prausnitzii ERR2221188: Transport, extracellular (part 1 of 2)
Organism: Faecalibacterium prausnitzii ERR2221188
136 reactions and 90 genes.

- 4-hydroxybenzoate [extracellular space] + H+ [extracellular space] <-> 4-hydroxybenzoate [cytosol] + H+ [cytosol]. 4-Hydroxybenzoate transport via proton symport, no gene assigned.
- N-acetyl-D-glucosamine [extracellular space] + Phosphoenolpyruvate [cytosol] -> N-acetyl-D-glucosamine 6-phosphate(2-) [cytosol] + Pyruvate [cytosol]. N-Acetyl-D-glucosamine transport via PEP:Pyr PTS (EC 2.7.1.69), encoded by (ERR2221188.contigs.RAST.CDS.871 or ERR2221188.contigs.RAST.CDS.2991) and ERR2221188.contigs.RAST.CDS.2986 and ERR2221188.contigs.RAST.CDS.2986 and unknown gene.
- H+ [extracellular space] + Pyruvate [extracellular space] <-> H+ [cytosol] + Pyruvate [cytosol]. Transport of Pyruvate Reversible via Proton Symport, no gene assigned.
- Acetate [extracellular space] <-> Acetate [cytosol]. acetate transporter, no gene assigned.
- Adenine [extracellular space] + H+ [extracellular space] -> Adenine [cytosol] + H+ [cytosol]. adenine transport in via proton symport, no gene assigned.
- Adenosylcobalamin [extracellular space] + ATP [cytosol] + H2O [cytosol] -> Adenosylcobalamin [cytosol] + ADP [cytosol] + H+ [cytosol] + phosphate [cytosol]. Adenosylcobalamin transport via ABC system, encoded by (ERR2221188.contigs.RAST.CDS.2776 or ERR2221188.contigs.RAST.CDS.673) and ERR2221188.contigs.RAST.CDS.2777 and (ERR2221188.contigs.RAST.CDS.674 or ERR2221188.contigs.RAST.CDS.2778).
- L-alanyl-L-aspartate [extracellular space] + ATP [cytosol] + H2O [cytosol] -> ADP [cytosol] + L-alanyl-L-aspartate [cytosol] + H+ [cytosol] + phosphate [cytosol]. L-alanyl-L-aspartate transport via ABC system, encoded by (ERR2221188.contigs.RAST.CDS.1667 or ERR2221188.contigs.RAST.CDS.935 or ERR2221188.contigs.RAST.CDS.736) or (ERR2221188.contigs.RAST.CDS.738 or ERR2221188.contigs.RAST.CDS.933 or ERR2221188.contigs.RAST.CDS.1665) or (ERR2221188.contigs.RAST.CDS.1666 or ERR2221188.contigs.RAST.CDS.737 or ERR2221188.contigs.RAST.CDS.934) or ERR2221188.contigs.RAST.CDS.1663 or (ERR2221188.contigs.RAST.CDS.936 or ERR2221188.contigs.RAST.CDS.1157 or ERR2221188.contigs.RAST.CDS.931 or ERR2221188.contigs.RAST.CDS.2576).
- L-alanyl-L-glutamine [extracellular space] + ATP [cytosol] + H2O [cytosol] -> ADP [cytosol] + L-alanyl-L-glutamine [cytosol] + H+ [cytosol] + phosphate [cytosol]. L-alanyl-L-glutamine transport via ABC system, encoded by (ERR2221188.contigs.RAST.CDS.736 or ERR2221188.contigs.RAST.CDS.1667 or ERR2221188.contigs.RAST.CDS.935) or (ERR2221188.contigs.RAST.CDS.933 or ERR2221188.contigs.RAST.CDS.738 or ERR2221188.contigs.RAST.CDS.1665) or (ERR2221188.contigs.RAST.CDS.934 or ERR2221188.contigs.RAST.CDS.737 or ERR2221188.contigs.RAST.CDS.1666) or ERR2221188.contigs.RAST.CDS.1663 or (ERR2221188.contigs.RAST.CDS.931 or ERR2221188.contigs.RAST.CDS.2576 or ERR2221188.contigs.RAST.CDS.936 or ERR2221188.contigs.RAST.CDS.1157).
- L-alanyl-L-glutamate [extracellular space] + ATP [cytosol] + H2O [cytosol] -> ADP [cytosol] + L-alanyl-L-glutamate [cytosol] + H+ [cytosol] + phosphate [cytosol]. L-alanyl-L-glutamate transport via ABC system, encoded by (ERR2221188.contigs.RAST.CDS.736 or ERR2221188.contigs.RAST.CDS.935 or ERR2221188.contigs.RAST.CDS.1667) or (ERR2221188.contigs.RAST.CDS.1665 or ERR2221188.contigs.RAST.CDS.933 or ERR2221188.contigs.RAST.CDS.738) or (ERR2221188.contigs.RAST.CDS.1666 or ERR2221188.contigs.RAST.CDS.737 or ERR2221188.contigs.RAST.CDS.934) or ERR2221188.contigs.RAST.CDS.1663 or (ERR2221188.contigs.RAST.CDS.2576 or ERR2221188.contigs.RAST.CDS.931 or ERR2221188.contigs.RAST.CDS.1157 or ERR2221188.contigs.RAST.CDS.936).
- L-alanylglycine [extracellular space] + ATP [cytosol] + H2O [cytosol] -> ADP [cytosol] + L-alanylglycine [cytosol] + H+ [cytosol] + phosphate [cytosol]. L-alanylglycine transport via ABC system, encoded by (ERR2221188.contigs.RAST.CDS.1667 or ERR2221188.contigs.RAST.CDS.935 or ERR2221188.contigs.RAST.CDS.736) or (ERR2221188.contigs.RAST.CDS.933 or ERR2221188.contigs.RAST.CDS.738 or ERR2221188.contigs.RAST.CDS.1665) or (ERR2221188.contigs.RAST.CDS.934 or ERR2221188.contigs.RAST.CDS.737 or ERR2221188.contigs.RAST.CDS.1666) or ERR2221188.contigs.RAST.CDS.1663 or (ERR2221188.contigs.RAST.CDS.931 or ERR2221188.contigs.RAST.CDS.2576 or ERR2221188.contigs.RAST.CDS.936 or ERR2221188.contigs.RAST.CDS.1157).
- L-alanyl-L-histidine [extracellular space] + ATP [cytosol] + H2O [cytosol] -> ADP [cytosol] + L-alanyl-L-histidine [cytosol] + H+ [cytosol] + phosphate [cytosol]. L-alanyl-L-histidine transport via ABC system, encoded by (ERR2221188.contigs.RAST.CDS.736 or ERR2221188.contigs.RAST.CDS.935 or ERR2221188.contigs.RAST.CDS.1667) or (ERR2221188.contigs.RAST.CDS.1665 or ERR2221188.contigs.RAST.CDS.933 or ERR2221188.contigs.RAST.CDS.738) or (ERR2221188.contigs.RAST.CDS.1666 or ERR2221188.contigs.RAST.CDS.737 or ERR2221188.contigs.RAST.CDS.934) or ERR2221188.contigs.RAST.CDS.1663 or (ERR2221188.contigs.RAST.CDS.2576 or ERR2221188.contigs.RAST.CDS.931 or ERR2221188.contigs.RAST.CDS.1157 or ERR2221188.contigs.RAST.CDS.936).
- L-alanyl-L-leucine [extracellular space] + ATP [cytosol] + H2O [cytosol] -> ADP [cytosol] + L-alanyl-L-leucine [cytosol] + H+ [cytosol] + phosphate [cytosol]. L-alanyl-L-leucine transport via ABC system, encoded by (ERR2221188.contigs.RAST.CDS.935 or ERR2221188.contigs.RAST.CDS.1667 or ERR2221188.contigs.RAST.CDS.736) or (ERR2221188.contigs.RAST.CDS.933 or ERR2221188.contigs.RAST.CDS.738 or ERR2221188.contigs.RAST.CDS.1665) or (ERR2221188.contigs.RAST.CDS.1666 or ERR2221188.contigs.RAST.CDS.934 or ERR2221188.contigs.RAST.CDS.737) or ERR2221188.contigs.RAST.CDS.1663 or (ERR2221188.contigs.RAST.CDS.931 or ERR2221188.contigs.RAST.CDS.2576 or ERR2221188.contigs.RAST.CDS.936 or ERR2221188.contigs.RAST.CDS.1157).
- L-alanyl-L-threonine [extracellular space] + ATP [cytosol] + H2O [cytosol] -> ADP [cytosol] + L-alanyl-L-threonine [cytosol] + H+ [cytosol] + phosphate [cytosol]. L-alanyl-L-threonine transport via ABC system, encoded by (ERR2221188.contigs.RAST.CDS.736 or ERR2221188.contigs.RAST.CDS.1667 or ERR2221188.contigs.RAST.CDS.935) or (ERR2221188.contigs.RAST.CDS.738 or ERR2221188.contigs.RAST.CDS.933 or ERR2221188.contigs.RAST.CDS.1665) or (ERR2221188.contigs.RAST.CDS.1666 or ERR2221188.contigs.RAST.CDS.934 or ERR2221188.contigs.RAST.CDS.737) or ERR2221188.contigs.RAST.CDS.1663 or (ERR2221188.contigs.RAST.CDS.936 or ERR2221188.contigs.RAST.CDS.1157 or ERR2221188.contigs.RAST.CDS.931 or ERR2221188.contigs.RAST.CDS.2576).
- L-alanine [extracellular space] + H+ [extracellular space] <-> L-alanine [cytosol] + H+ [cytosol]. L-Alanine Reversible Transport via Proton Symport, encoded by ERR2221188.contigs.RAST.CDS.399.
- Arbutin [extracellular space] + Phosphoenolpyruvate [cytosol] -> Arbutin 6-phosphate [cytosol] + Pyruvate [cytosol]. arbutin transport via PEP:Pyr PTS, encoded by unknown gene and (ERR2221188.contigs.RAST.CDS.2991 or ERR2221188.contigs.RAST.CDS.871) and unknown genes.
- L-arabinose [extracellular space] + ATP [cytosol] + H2O [cytosol] -> ADP [cytosol] + L-arabinose [cytosol] + H+ [cytosol] + phosphate [cytosol]. L-arabinose transport via ABC system (EC 3.6.3.17), encoded by (ERR2221188.contigs.RAST.CDS.2294 and ERR2221188.contigs.RAST.CDS.2295 and ERR2221188.contigs.RAST.CDS.2293) or ERR2221188.contigs.RAST.CDS.2767.
- L-arginine [extracellular space] + H+ [extracellular space] <-> L-arginine [cytosol] + H+ [cytosol]. L-arganine reversible transport via proton symport, no gene assigned.
- L-asparagine [extracellular space] + H+ [extracellular space] <-> L-asparagine [cytosol] + H+ [cytosol]. L-asparagine reversible transport via proton symport, no gene assigned.
- arsenite [extracellular space] <-> arsenite [cytosol]. arsenite transport via diffusion, encoded by ERR2221188.contigs.RAST.CDS.2826.
- arsenate [extracellular space] <-> arsenate [cytosol]. Arsenate transport via permease, encoded by ERR2221188.contigs.RAST.CDS.2826.
- ATP [cytosol] + Biotin [extracellular space] + H2O [cytosol] -> ADP [cytosol] + Biotin [cytosol] + H+ [cytosol] + phosphate [cytosol]. Biotin transport via ABC system, encoded by ERR2221188.contigs.RAST.CDS.663.
- ATP [cytosol] + butanesulfonate [extracellular space] + H2O [cytosol] -> ADP [cytosol] + butanesulfonate [cytosol] + H+ [cytosol] + phosphate [cytosol]. butanesulfonate transport via ABC system, encoded by unknown gene and ERR2221188.contigs.RAST.CDS.452 and unknown gene.
- Butyrate [extracellular space] + H+ [extracellular space] <-> Butyrate [cytosol] + H+ [cytosol]. Butyrate Transport via Proton Symport, Reversible, no gene assigned.
- calcium(2+) [extracellular space] + H+ [cytosol] -> calcium(2+) [cytosol] + H+ [extracellular space]. Calcium transport via proton antiport, irreversible, no gene assigned.
- ATP [cytosol] + Cob(I)alamin [extracellular space] + H2O [cytosol] -> ADP [cytosol] + Cob(I)alamin [cytosol] + H+ [cytosol] + phosphate [cytosol]. Cob(1)alamin transport via ABC system (EC 3.6.3.33), encoded by (ERR2221188.contigs.RAST.CDS.674 or ERR2221188.contigs.RAST.CDS.2778) and (ERR2221188.contigs.RAST.CDS.2776 or ERR2221188.contigs.RAST.CDS.673) and unknown gene and ERR2221188.contigs.RAST.CDS.2777.
- ATP [cytosol] + Cob(II)alamin [extracellular space] + H2O [cytosol] -> ADP [cytosol] + Cob(II)alamin [cytosol] + H+ [cytosol] + phosphate [cytosol]. Cob(II)alamin transport via ABC system, encoded by ERR2221188.contigs.RAST.CDS.2777 and (ERR2221188.contigs.RAST.CDS.673 or ERR2221188.contigs.RAST.CDS.2776) and (ERR2221188.contigs.RAST.CDS.2778 or ERR2221188.contigs.RAST.CDS.674).
- ATP [cytosol] + Cadmium [cytosol] + H2O [cytosol] -> ADP [cytosol] + Cadmium [extracellular space] + H+ [cytosol] + phosphate [cytosol]. cadmium transport out via ABC system (EC 3.6.3.3, 3.6.3.46), encoded by ERR2221188.contigs.RAST.CDS.350 or ERR2221188.contigs.RAST.CDS.2608 or ERR2221188.contigs.RAST.CDS.2999 or ERR2221188.contigs.RAST.CDS.1596.
- ATP [cytosol] + L-cysteinylglycine [extracellular space] + H2O [cytosol] -> ADP [cytosol] + L-cysteinylglycine [cytosol] + H+ [cytosol] + phosphate [cytosol]. L-cysteinylglycine transport via ABC system, encoded by (ERR2221188.contigs.RAST.CDS.736 or ERR2221188.contigs.RAST.CDS.935 or ERR2221188.contigs.RAST.CDS.1667) or (ERR2221188.contigs.RAST.CDS.1665 or ERR2221188.contigs.RAST.CDS.738 or ERR2221188.contigs.RAST.CDS.933) or (ERR2221188.contigs.RAST.CDS.1666 or ERR2221188.contigs.RAST.CDS.737 or ERR2221188.contigs.RAST.CDS.934) or ERR2221188.contigs.RAST.CDS.1663 or (ERR2221188.contigs.RAST.CDS.931 or ERR2221188.contigs.RAST.CDS.2576 or ERR2221188.contigs.RAST.CDS.936 or ERR2221188.contigs.RAST.CDS.1157).
- CO2 [extracellular space] <-> CO2 [cytosol]. CO2 Transporter via Diffusion, no gene assigned.
- Co2+ [cytosol] <-> Co2+ [extracellular space]. cobalt transport in/out via permease (no H+), no gene assigned.
- chromate [cytosol] + H+ [extracellular space] <-> chromate [extracellular space] + H+ [cytosol]. chromate transport out via proton antiport, encoded by ERR2221188.contigs.RAST.CDS.1931 or ERR2221188.contigs.RAST.CDS.1932.
- L-cysteine [extracellular space] + H+ [extracellular space] <-> L-cysteine [cytosol] + H+ [cytosol]. L-cysteine reversible transport via proton symport, no gene assigned.
- D-alanine [extracellular space] + H+ [extracellular space] <-> D-alanine [cytosol] + H+ [cytosol]. D-Alanine Transport via Proton Symport, encoded by ERR2221188.contigs.RAST.CDS.399.
- meso-2,6-Diaminoheptanedioate [extracellular space] + ATP [cytosol] + H2O [cytosol] -> meso-2,6-Diaminoheptanedioate [cytosol] + ADP [cytosol] + H+ [cytosol] + phosphate [cytosol]. M-diaminopimelic acid ABC transport, no gene assigned.
- H+ [extracellular space] + D-lactate [extracellular space] <-> H+ [cytosol] + D-lactate [cytosol]. D-Lactate Transport via Proton Symport, no gene assigned.
- ATP [cytosol] + ethanesulfonate [extracellular space] + H2O [cytosol] -> ADP [cytosol] + ethanesulfonate [cytosol] + H+ [cytosol] + phosphate [cytosol]. ethanesulfonate transport via ABC system, encoded by unknown gene and ERR2221188.contigs.RAST.CDS.452 and unknown gene.
- ATP [cytosol] + Fe2+ [extracellular space] + H2O [cytosol] -> ADP [cytosol] + Fe2+ [cytosol] + H+ [cytosol] + phosphate [cytosol]. iron (II) transport via ABC system, encoded by ERR2221188.contigs.RAST.CDS.3081 or ERR2221188.contigs.RAST.CDS.1772.
- ATP [cytosol] + Fe3+ [extracellular space] + H2O [cytosol] -> ADP [cytosol] + Fe3+ [cytosol] + H+ [cytosol] + phosphate [cytosol]. iron (III) transport via ABC system (EC 3.6.3.30), no gene assigned.
- Folate [extracellular space] + H+ [extracellular space] <-> Folate [cytosol] + H+ [cytosol]. Folate Transport via Proton Symport, no gene assigned.
- Formate [extracellular space] <-> Formate [cytosol]. formate transport via diffusion, no gene assigned.
- D-Fructose [extracellular space] + Phosphoenolpyruvate [cytosol] -> D-Fructose 1-phosphate [cytosol] + Pyruvate [cytosol]. D-fructose transport via PEP:Pyr PTS, encoded by ERR2221188.contigs.RAST.CDS.1975 and unknown gene and (ERR2221188.contigs.RAST.CDS.871 or ERR2221188.contigs.RAST.CDS.2991) and ERR2221188.contigs.RAST.CDS.1975 and ERR2221188.contigs.RAST.CDS.1975.
- D-Fructose [extracellular space] <-> D-Fructose [cytosol]. Transport of D-Fructose via Uniport, no gene assigned.
- Fumarate [extracellular space] + H+ [extracellular space] <-> Fumarate [cytosol] + H+ [cytosol]. fumarate reversible transport via symport, encoded by ERR2221188.contigs.RAST.CDS.1645 or ERR2221188.contigs.RAST.CDS.1648.
- galactitol [extracellular space] + Phosphoenolpyruvate [cytosol] -> Galactitol 1-phosphate [cytosol] + Pyruvate [cytosol]. Galactitol transport via PEP:Pyr PTS, encoded by (ERR2221188.contigs.RAST.CDS.2991 or ERR2221188.contigs.RAST.CDS.871) and unknown genes.
- ATP [cytosol] + D-Galactose [extracellular space] + H2O [cytosol] -> ADP [cytosol] + D-Galactose [cytosol] + H+ [cytosol] + phosphate [cytosol]. D-galactose transport via ABC system (EC 3.6.3.17), encoded by ERR2221188.contigs.RAST.CDS.1696 and ERR2221188.contigs.RAST.CDS.1695 and ERR2221188.contigs.RAST.CDS.1694.
- D-Glucosamine [extracellular space] + Phosphoenolpyruvate [cytosol] -> D-Glucosamine 6-phosphate [cytosol] + Pyruvate [cytosol]. D-glucosamine transport via PEP:Pyr PTS, encoded by unknown gene and (ERR2221188.contigs.RAST.CDS.2991 or ERR2221188.contigs.RAST.CDS.871).
- ATP [cytosol] + D-glucose [extracellular space] + H2O [cytosol] -> ADP [cytosol] + D-glucose [cytosol] + H+ [cytosol] + phosphate [cytosol]. D-glucose transport via ABC system (EC 3.6.3.17), encoded by (ERR2221188.contigs.RAST.CDS.2293 and ERR2221188.contigs.RAST.CDS.2294 and ERR2221188.contigs.RAST.CDS.2295) or ERR2221188.contigs.RAST.CDS.2767.
- D-glucose [extracellular space] + Phosphoenolpyruvate [cytosol] -> D-Glucose 6-phosphate [cytosol] + Pyruvate [cytosol]. D-glucose transport via PEP:Pyr PTS, encoded by unknown genes and ERR2221188.contigs.RAST.CDS.2860) or unknown genes and ERR2221188.contigs.RAST.CDS.2860 and (ERR2221188.contigs.RAST.CDS.871 or ERR2221188.contigs.RAST.CDS.2991)) or (ERR2221188.contigs.RAST.CDS.3148 and ERR2221188.contigs.RAST.CDS.3148).
- ATP [cytosol] + L-glutamine [extracellular space] + H2O [cytosol] -> ADP [cytosol] + L-glutamine [cytosol] + H+ [cytosol] + phosphate [cytosol]. L-glutamine transport via ABC system (EC 3.6.3.21), encoded by ERR2221188.contigs.RAST.CDS.2760 and unknown genes.
- L-glutamate [extracellular space] + H+ [extracellular space] <-> L-glutamate [cytosol] + H+ [cytosol]. L-glutamate transport via proton symport, reversible, no gene assigned.
- ATP [cytosol] + Glycyl-L-asparagine [extracellular space] + H2O [cytosol] -> ADP [cytosol] + Glycyl-L-asparagine [cytosol] + H+ [cytosol] + phosphate [cytosol]. Glycyl-L-asparagine transport via ABC system, encoded by (ERR2221188.contigs.RAST.CDS.935 or ERR2221188.contigs.RAST.CDS.1667 or ERR2221188.contigs.RAST.CDS.736) or (ERR2221188.contigs.RAST.CDS.933 or ERR2221188.contigs.RAST.CDS.738 or ERR2221188.contigs.RAST.CDS.1665) or (ERR2221188.contigs.RAST.CDS.737 or ERR2221188.contigs.RAST.CDS.934 or ERR2221188.contigs.RAST.CDS.1666) or ERR2221188.contigs.RAST.CDS.1663 or (ERR2221188.contigs.RAST.CDS.2576 or ERR2221188.contigs.RAST.CDS.931 or ERR2221188.contigs.RAST.CDS.1157 or ERR2221188.contigs.RAST.CDS.936).
- ATP [cytosol] + Glycyl-L-aspartate [extracellular space] + H2O [cytosol] -> ADP [cytosol] + Glycyl-L-aspartate [cytosol] + H+ [cytosol] + phosphate [cytosol]. Glycyl-L-aspartate transport via ABC system, encoded by (ERR2221188.contigs.RAST.CDS.736 or ERR2221188.contigs.RAST.CDS.935 or ERR2221188.contigs.RAST.CDS.1667) or (ERR2221188.contigs.RAST.CDS.1665 or ERR2221188.contigs.RAST.CDS.933 or ERR2221188.contigs.RAST.CDS.738) or (ERR2221188.contigs.RAST.CDS.1666 or ERR2221188.contigs.RAST.CDS.934 or ERR2221188.contigs.RAST.CDS.737) or ERR2221188.contigs.RAST.CDS.1663 or (ERR2221188.contigs.RAST.CDS.2576 or ERR2221188.contigs.RAST.CDS.931 or ERR2221188.contigs.RAST.CDS.1157 or ERR2221188.contigs.RAST.CDS.936).
- ATP [cytosol] + Glycerol 3-phosphate [extracellular space] + H2O [cytosol] -> ADP [cytosol] + Glycerol 3-phosphate [cytosol] + H+ [cytosol] + phosphate [cytosol]. sn-Glycerol 3-phosphate transport via ABC system (EC 3.6.3.20), encoded by ERR2221188.contigs.RAST.CDS.1973.
- ATP [cytosol] + Gly-Cys [extracellular space] + H2O [cytosol] -> ADP [cytosol] + Gly-Cys [cytosol] + H+ [cytosol] + phosphate [cytosol]. Gly-Cys ABC transporter, encoded by (ERR2221188.contigs.RAST.CDS.736 or ERR2221188.contigs.RAST.CDS.1667 or ERR2221188.contigs.RAST.CDS.935) or (ERR2221188.contigs.RAST.CDS.1665 or ERR2221188.contigs.RAST.CDS.933 or ERR2221188.contigs.RAST.CDS.738) or (ERR2221188.contigs.RAST.CDS.1666 or ERR2221188.contigs.RAST.CDS.934 or ERR2221188.contigs.RAST.CDS.737) or ERR2221188.contigs.RAST.CDS.1663 or (ERR2221188.contigs.RAST.CDS.2576 or ERR2221188.contigs.RAST.CDS.931 or ERR2221188.contigs.RAST.CDS.1157 or ERR2221188.contigs.RAST.CDS.936).
- Glycerol [cytosol] <-> Glycerol [extracellular space]. Glycerol Transport via Channel, no gene assigned.
- ATP [cytosol] + Glycyl-L-glutamine [extracellular space] + H2O [cytosol] -> ADP [cytosol] + Glycyl-L-glutamine [cytosol] + H+ [cytosol] + phosphate [cytosol]. Glycyl-L-glutamine transport via ABC system, encoded by (ERR2221188.contigs.RAST.CDS.1667 or ERR2221188.contigs.RAST.CDS.935 or ERR2221188.contigs.RAST.CDS.736) or (ERR2221188.contigs.RAST.CDS.738 or ERR2221188.contigs.RAST.CDS.933 or ERR2221188.contigs.RAST.CDS.1665) or (ERR2221188.contigs.RAST.CDS.1666 or ERR2221188.contigs.RAST.CDS.737 or ERR2221188.contigs.RAST.CDS.934) or ERR2221188.contigs.RAST.CDS.1663 or (ERR2221188.contigs.RAST.CDS.1157 or ERR2221188.contigs.RAST.CDS.936 or ERR2221188.contigs.RAST.CDS.2576 or ERR2221188.contigs.RAST.CDS.931).
- ATP [cytosol] + Glycyl-L-glutamate [extracellular space] + H2O [cytosol] -> ADP [cytosol] + Glycyl-L-glutamate [cytosol] + H+ [cytosol] + phosphate [cytosol]. Glycyl-L-glutamate transport via ABC system, encoded by (ERR2221188.contigs.RAST.CDS.736 or ERR2221188.contigs.RAST.CDS.935 or ERR2221188.contigs.RAST.CDS.1667) or (ERR2221188.contigs.RAST.CDS.738 or ERR2221188.contigs.RAST.CDS.933 or ERR2221188.contigs.RAST.CDS.1665) or (ERR2221188.contigs.RAST.CDS.934 or ERR2221188.contigs.RAST.CDS.737 or ERR2221188.contigs.RAST.CDS.1666) or ERR2221188.contigs.RAST.CDS.1663 or (ERR2221188.contigs.RAST.CDS.936 or ERR2221188.contigs.RAST.CDS.1157 or ERR2221188.contigs.RAST.CDS.931 or ERR2221188.contigs.RAST.CDS.2576).
- Glycylleucine [extracellular space] + H+ [extracellular space] -> Glycylleucine [cytosol] + H+ [cytosol]. Transport of Glycylleucine by the Apical Pept1 Amino Acid Transporters, encoded by (ERR2221188.contigs.RAST.CDS.935 or ERR2221188.contigs.RAST.CDS.1667 or ERR2221188.contigs.RAST.CDS.736) or (ERR2221188.contigs.RAST.CDS.1665 or ERR2221188.contigs.RAST.CDS.933 or ERR2221188.contigs.RAST.CDS.738) or (ERR2221188.contigs.RAST.CDS.1666 or ERR2221188.contigs.RAST.CDS.934 or ERR2221188.contigs.RAST.CDS.737) or ERR2221188.contigs.RAST.CDS.1663 or (ERR2221188.contigs.RAST.CDS.2576 or ERR2221188.contigs.RAST.CDS.931 or ERR2221188.contigs.RAST.CDS.1157 or ERR2221188.contigs.RAST.CDS.936).
- ATP [cytosol] + Glycyl-L-methionine [extracellular space] + H2O [cytosol] -> ADP [cytosol] + Glycyl-L-methionine [cytosol] + H+ [cytosol] + phosphate [cytosol]. Glycyl-L-methionine transport via ABC system, encoded by (ERR2221188.contigs.RAST.CDS.736 or ERR2221188.contigs.RAST.CDS.935 or ERR2221188.contigs.RAST.CDS.1667) or (ERR2221188.contigs.RAST.CDS.738 or ERR2221188.contigs.RAST.CDS.933 or ERR2221188.contigs.RAST.CDS.1665) or (ERR2221188.contigs.RAST.CDS.1666 or ERR2221188.contigs.RAST.CDS.934 or ERR2221188.contigs.RAST.CDS.737) or ERR2221188.contigs.RAST.CDS.1663 or (ERR2221188.contigs.RAST.CDS.1157 or ERR2221188.contigs.RAST.CDS.936 or ERR2221188.contigs.RAST.CDS.2576 or ERR2221188.contigs.RAST.CDS.931).